EMBL GEMs Desulfoluna spongiiphila AA1: Methylglyoxal Metabolism
Organism: Desulfoluna spongiiphila AA1
4 reactions and 3 genes.
The model file names no subsystems; reactions are grouped by the subsystem or pathway that their identifiers have in BiGG, VMH, KEGG or MetaCyc, so a group may be only a fragment of its pathway.

1. Methylglyoxal synthase, EC 4.2.3.3
   Dihydroxyacetone phosphate => Methylglyoxal + Phosphate  (cytosol)
   Genes: WP_092214921.1 (can also be spontaneous)

2. Aldose reductase (methylglyoxal), EC 1.1.1.-
   H+ + Methylglyoxal + Nicotinamide adenine dinucleotide phosphate - reduced => Acetol + Nicotinamide adenine dinucleotide phosphate  (cytosol)

3. Lactoylglutathione lyase, EC 4.4.1.5
   Reduced glutathione + Methylglyoxal => (R)-S-Lactoylglutathione  (cytosol)
   Genes: WP_092208409.1

4. Hydroxyacylglutathione hydrolase, EC 3.1.2.6
   H2O + (R)-S-Lactoylglutathione => Reduced glutathione + H+ + D-Lactate  (cytosol)
   Genes: WP_092215632.1